L-homocysteine biosynthesis in Streptacidiphilus pinicola

Class: Amino-acid biosynthesis. Proteins placed by automatic annotation (unreviewed entries).

Sub-pathway: L-homocysteine from S-adenosyl-L-homocysteine
Step 1 of 1: adenosylhomocysteinase (EC 3.13.2.1). Genes: ahcY (DN069_01440, A0A2X0IVP9)
  S-adenosyl-L-homocysteine + H2O = L-homocysteine + adenosine [RHEA:21708]
